Bacterial cellulose biosynthesis in Duganella phyllosphaerae

Class: Glycan metabolism. Proteins placed by automatic annotation (unreviewed entries).

Member: cellulose synthase (UDP-forming) (EC 2.4.1.12). Genes: bcsA (DUPY_06610, A0A1E7X6H2)
  [(1->4)-beta-D-glucosyl](n) + UDP-alpha-D-glucose = [(1->4)-beta-D-glucosyl](n+1) + UDP + H(+) [RHEA:19929]
Other members. Genes: bcsC_2 (DUPY_06590, A0A1E7X642), bcsB (DUPY_06600, A0A1E7X659)
